A KEGG organism pathway
Organism: Bactrocera dorsalis (oriental fruit fly) (Eukaryotes > Animals > Insects > Diptera)
Genes are placed on KEGG's reference pathway by orthology. The organism may not use every step.

Genes
- 105230174: collagen alpha-1(I) chain [K06236]
- 105233645: collagen alpha-2(XI) chain [K19721]
- 105222583: cartilage oligomeric matrix protein isoform X1 [K04659]
- vkg (105223911): collagen alpha-1(IV) chain [K06237]
- Col4a1 (105223909): collagen alpha-1(IV) chain [K06237]
- 105229032: fibrillin-1 isoform X3 [K17307]
- 105225395: fibulin-2 isoform X1 [K17307]
- 105233842: nidogen [K06826]
- wb (105232483): laminin subunit alpha-1 isoform X1 [K05637]
- 105228699: integrin beta-PS isoform X3 [K05719]
- mys (105228808): integrin beta-PS isoform X1 [K05719]
- rhea (105224888): talin-1 isoform X1 [K06271]
- Vinc (105231982): vinculin [K05700]
- 105222768: actin, cytoplasmic A3a [K05692]
- Dg (105228925): serine-rich adhesin for platelets isoform X1 [K06265]
- Scgalpha (105223084): epsilon-sarcoglycan isoform X1 [K27061]
- Scgbeta (105223211): uncharacterized protein LOC105223211 [K12566]
- 105222018: myb-like protein P isoform X1 [K12563]
- 105225703: ras guanine nucleotide exchange factor glfB isoform X1 [K22194]
- Syn1 (105227865): beta-1-syntrophin [K24064]
- Atpalpha (105232924): sodium/potassium-transporting ATPase subunit alpha isoform X5 [K01539; EC 7.2.2.13]
- nrv3 (105223294): sodium/potassium-transporting ATPase subunit beta-2 isoform X1 [K01540]
- 105222174: sodium/potassium-transporting ATPase subunit beta-1 [K01540]
- 105226640: sodium/potassium-transporting ATPase subunit beta-1 [K01540]
- nrv2 (105222167): sodium/potassium-transporting ATPase subunit beta-2 isoform X1 [K01540]
- alpha-Spec (105223946): spectrin alpha chain isoform X1 [K06114]
- beta-Spec (105233350): spectrin beta chain isoform X1 [K06115]
- kst (105229098): spectrin beta chain, non-erythrocytic 1 isoform X1 [K06115]
- Mlp60A (105228139): muscle LIM protein Mlp84B isoform X1 [K09377]
- Mhc (105229794): myosin heavy chain, muscle isoform X3 [K17751]
- zip (105229412): myosin heavy chain, non-muscle isoform X1 [K10352]
- TpnT (105222396): troponin T, skeletal muscle isoform X1 [K12046]
- Tm2 (105226581): tropomyosin-2 [K10374]
- MnM (105227000): muscle M-line assembly protein unc-89 [K12567; EC 2.7.11.1]
- cpa (105230630): F-actin-capping protein subunit alpha [K10364]
- cpb (105227798): F-actin-capping protein subunit beta isoform X1 [K10365]
- 105226770: tropomodulin isoform X2 [K10370]
- 105223988: formin-like protein isoform X1 [K23957]
- form3 (105226433): formin-J [K23958]
- DAAM (105223552): disheveled-associated activator of morphogenesis 1 [K04512]
- Eno (105228768): enolase [K01689; EC 4.2.1.11]
- 105224889: ankyrin-3 isoform X1 [K09255]
- 105227505: AMP deaminase 2 isoform X1 [K01490; EC 3.5.4.6]
- Tmem43 (105229044): transmembrane protein 43 homolog [K27488]
- LBR (105223860): lamin-B receptor [K19532; EC 1.3.1.70]
- 105234127: lamin Dm0 [K07611]
- 105228118: lamin-C isoform X1 [K07611]

The pathway described above: Cytoskeleton in muscle cells - Bactrocera dorsalis (oriental fruit fly)
KEGG pathway bdr04820
Class: Cellular Processes > Cell motility
